Pathway: Fatty acid biosynthesis - Pseudobacillus badius
KEGG pathway bbad00061
Organism: Pseudobacillus badius (Prokaryotes > Bacteria > Bacilli > Pseudobacillus)
The steps and any description are KEGG's general ones. This genome's genes are matched to them by orthology.
Class: Metabolism > Lipid metabolism

## Fatty acid biosynthesis, elongation (module M00083, complete in this genome)
1) Acetyl-[acyl-carrier protein] + Malonyl-[acyl-carrier protein] => Acetoacetyl-[acp]. Acetyl-[acyl-carrier protein] + Malonyl-[acyl-carrier protein] <=> Acetoacetyl-[acp] + CO2 + Acyl-carrier protein (R04355, EC 2.3.1.179). Catalysed by 3-oxoacyl-[acyl-carrier-protein] synthase II: fabF (K7T73_04040).
2) Acetoacetyl-[acp] <=> (3R)-3-Hydroxybutanoyl-[acyl-carrier protein]. (3R)-3-Hydroxybutanoyl-[acyl-carrier protein] + NADP+ <=> Acetoacetyl-[acp] + NADPH + H+ (R04533, EC 1.1.1.100). Catalysed by 3-oxoacyl-[acyl-carrier protein] reductase: K7T73_01085, K7T73_04405, fabG (K7T73_05000), K7T73_05355, fabG (K7T73_06060), K7T73_06550, K7T73_08930, K7T73_11130, K7T73_09425.
3) (3R)-3-Hydroxybutanoyl-[acyl-carrier protein] <=> But-2-enoyl-[acyl-carrier protein]. (3R)-3-Hydroxybutanoyl-[acyl-carrier protein] <=> But-2-enoyl-[acyl-carrier protein] + H2O (R04428, EC 4.2.1.59). Catalysed by 3-hydroxyacyl-[acyl-carrier-protein] dehydratase: fabZ (K7T73_18665).
4) But-2-enoyl-[acyl-carrier protein] <=> Butyryl-[acp]. Butyryl-[acp] + NAD+ <=> But-2-enoyl-[acyl-carrier protein] + NADH + H+ (R04429, EC 1.3.1.9). Catalysed by enoyl-[acyl-carrier protein] reductase I: fabI (K7T73_04185); enoyl-[acyl-carrier protein] reductase II: K7T73_17810. Alternatively: Butyryl-[acp] + NADP+ <=> But-2-enoyl-[acyl-carrier protein] + NADPH + H+ (R04430, EC 1.3.1.10, 1.3.1.104). Catalysed by enoyl-[acyl-carrier protein] reductase I: fabI; enoyl-[acyl-carrier protein] reductase III: fabL (K7T73_03305).
5) Butyryl-[acp] + Malonyl-[acyl-carrier protein] => 3-Oxohexanoyl-[acp]. Butyryl-[acp] + Malonyl-[acyl-carrier protein] <=> 3-Oxohexanoyl-[acp] + CO2 + Acyl-carrier protein (R04952, EC 2.3.1.179). Catalysed by 3-oxoacyl-[acyl-carrier-protein] synthase II: fabF.
6) 3-Oxohexanoyl-[acp] <=> (3R)-3-Hydroxyhexanoyl-[acyl-carrier protein]. (3R)-3-Hydroxyhexanoyl-[acyl-carrier protein] + NADP+ <=> 3-Oxohexanoyl-[acp] + NADPH + H+ (R04953, EC 1.1.1.100). Catalysed by 3-oxoacyl-[acyl-carrier protein] reductase: K7T73_01085, K7T73_04405, fabG, K7T73_05355, K7T73_06550, K7T73_08930, K7T73_11130, K7T73_09425.
7) (3R)-3-Hydroxyhexanoyl-[acyl-carrier protein] <=> trans-Hex-2-enoyl-[acp]. (3R)-3-Hydroxyhexanoyl-[acyl-carrier protein] <=> trans-Hex-2-enoyl-[acp] + H2O (R04954, EC 4.2.1.59). Catalysed by 3-hydroxyacyl-[acyl-carrier-protein] dehydratase: fabZ.
8) trans-Hex-2-enoyl-[acp] <=> Hexanoyl-[acp]. Hexanoyl-[acp] + NAD+ <=> trans-Hex-2-enoyl-[acp] + NADH + H+ (R04955, EC 1.3.1.9). Catalysed by enoyl-[acyl-carrier protein] reductase I: fabI; enoyl-[acyl-carrier protein] reductase II: K7T73_17810. Alternatively: Hexanoyl-[acp] + NADP+ <=> trans-Hex-2-enoyl-[acp] + NADPH + H+ (R04956, EC 1.3.1.10, 1.3.1.104). Catalysed by enoyl-[acyl-carrier protein] reductase I: fabI; enoyl-[acyl-carrier protein] reductase III: fabL.
9) Hexanoyl-[acp] + Malonyl-[acyl-carrier protein] => 3-Oxooctanoyl-[acp]. Hexanoyl-[acp] + Malonyl-[acyl-carrier protein] <=> 3-Oxooctanoyl-[acp] + CO2 + Acyl-carrier protein (R04957, EC 2.3.1.179). Catalysed by 3-oxoacyl-[acyl-carrier-protein] synthase II: fabF.
10) 3-Oxooctanoyl-[acp] <=> (3R)-3-Hydroxyoctanoyl-[acyl-carrier protein]. (3R)-3-Hydroxyoctanoyl-[acyl-carrier protein] + NADP+ <=> 3-Oxooctanoyl-[acp] + NADPH + H+ (R04536, EC 1.1.1.100). Catalysed by 3-oxoacyl-[acyl-carrier protein] reductase: K7T73_01085, K7T73_04405, fabG, K7T73_05355, K7T73_06550, K7T73_08930, K7T73_11130, K7T73_09425.
11) (3R)-3-Hydroxyoctanoyl-[acyl-carrier protein] <=> trans-Oct-2-enoyl-[acp]. (3R)-3-Hydroxyoctanoyl-[acyl-carrier protein] <=> trans-Oct-2-enoyl-[acp] + H2O (R04537, EC 4.2.1.59). Catalysed by 3-hydroxyacyl-[acyl-carrier-protein] dehydratase: fabZ.
12) trans-Oct-2-enoyl-[acp] <=> Octanoyl-[acp]. Octanoyl-[acp] + NAD+ <=> trans-Oct-2-enoyl-[acp] + NADH + H+ (R04958, EC 1.3.1.9). Catalysed by enoyl-[acyl-carrier protein] reductase I: fabI; enoyl-[acyl-carrier protein] reductase II: K7T73_17810. Alternatively: Octanoyl-[acp] + NADP+ <=> trans-Oct-2-enoyl-[acp] + NADPH + H+ (R04959, EC 1.3.1.10, 1.3.1.104). Catalysed by enoyl-[acyl-carrier protein] reductase I: fabI; enoyl-[acyl-carrier protein] reductase III: fabL.
13) Octanoyl-[acp] + Malonyl-[acyl-carrier protein] => 3-Oxodecanoyl-[acp]. Octanoyl-[acp] + Malonyl-[acyl-carrier protein] <=> 3-Oxodecanoyl-[acp] + CO2 + Acyl-carrier protein (R04960, EC 2.3.1.179). Catalysed by 3-oxoacyl-[acyl-carrier-protein] synthase II: fabF.
14) 3-Oxodecanoyl-[acp] <=> (3R)-3-Hydroxydecanoyl-[acyl-carrier protein]. (3R)-3-Hydroxydecanoyl-[acyl-carrier protein] + NADP+ <=> 3-Oxodecanoyl-[acp] + NADPH (R04534, EC 1.1.1.100). Catalysed by 3-oxoacyl-[acyl-carrier protein] reductase: K7T73_01085, K7T73_04405, fabG, K7T73_05355, K7T73_06550, K7T73_08930, K7T73_11130, K7T73_09425.
15) (3R)-3-Hydroxydecanoyl-[acyl-carrier protein] <=> trans-Dec-2-enoyl-[acp]. (3R)-3-Hydroxydecanoyl-[acyl-carrier protein] <=> trans-Dec-2-enoyl-[acp] + H2O (R04535, EC 4.2.1.59). Catalysed by 3-hydroxyacyl-[acyl-carrier-protein] dehydratase: fabZ.
16) trans-Dec-2-enoyl-[acp] <=> Decanoyl-[acp]. Decanoyl-[acp] + NAD+ <=> trans-Dec-2-enoyl-[acp] + NADH + H+ (R04961, EC 1.3.1.9). Catalysed by enoyl-[acyl-carrier protein] reductase I: fabI; enoyl-[acyl-carrier protein] reductase II: K7T73_17810. Alternatively: Decanoyl-[acp] + NADP+ <=> trans-Dec-2-enoyl-[acp] + NADPH + H+ (R04962, EC 1.3.1.10, 1.3.1.104). Catalysed by enoyl-[acyl-carrier protein] reductase I: fabI; enoyl-[acyl-carrier protein] reductase III: fabL.
17) Decanoyl-[acp] + Malonyl-[acyl-carrier protein] => 3-Oxododecanoyl-[acp]. Decanoyl-[acp] + Malonyl-[acyl-carrier protein] <=> 3-Oxododecanoyl-[acp] + CO2 + Acyl-carrier protein (R04963, EC 2.3.1.179). Catalysed by 3-oxoacyl-[acyl-carrier-protein] synthase II: fabF.
18) 3-Oxododecanoyl-[acp] <=> (3R)-3-Hydroxydodecanoyl-[acyl-carrier protein]. (3R)-3-Hydroxydodecanoyl-[acyl-carrier protein] + NADP+ <=> 3-Oxododecanoyl-[acp] + NADPH + H+ (R04964, EC 1.1.1.100). Catalysed by 3-oxoacyl-[acyl-carrier protein] reductase: K7T73_01085, K7T73_04405, fabG, K7T73_05355, K7T73_06550, K7T73_08930, K7T73_11130, K7T73_09425.
19) (3R)-3-Hydroxydodecanoyl-[acyl-carrier protein] <=> trans-Dodec-2-enoyl-[acp]. (3R)-3-Hydroxydodecanoyl-[acyl-carrier protein] <=> trans-Dodec-2-enoyl-[acp] + H2O (R04965, EC 4.2.1.59). Catalysed by 3-hydroxyacyl-[acyl-carrier-protein] dehydratase: fabZ.
20) trans-Dodec-2-enoyl-[acp] <=> Dodecanoyl-[acyl-carrier protein]. Dodecanoyl-[acyl-carrier protein] + NAD+ <=> trans-Dodec-2-enoyl-[acp] + NADH + H+ (R04724, EC 1.3.1.9). Catalysed by enoyl-[acyl-carrier protein] reductase I: fabI; enoyl-[acyl-carrier protein] reductase II: K7T73_17810. Alternatively: Dodecanoyl-[acyl-carrier protein] + NADP+ <=> trans-Dodec-2-enoyl-[acp] + NADPH + H+ (R04725, EC 1.3.1.10, 1.3.1.104). Catalysed by enoyl-[acyl-carrier protein] reductase I: fabI; enoyl-[acyl-carrier protein] reductase III: fabL.
21) Dodecanoyl-[acyl-carrier protein] + Malonyl-[acyl-carrier protein] => 3-Oxotetradecanoyl-[acp]. Dodecanoyl-[acyl-carrier protein] + Malonyl-[acyl-carrier protein] <=> 3-Oxotetradecanoyl-[acp] + CO2 + Acyl-carrier protein (R04726, EC 2.3.1.179). Catalysed by 3-oxoacyl-[acyl-carrier-protein] synthase II: fabF.
22) 3-Oxotetradecanoyl-[acp] <=> (3R)-3-Hydroxytetradecanoyl-[acyl-carrier protein]. (3R)-3-Hydroxytetradecanoyl-[acyl-carrier protein] + NADP+ <=> 3-Oxotetradecanoyl-[acp] + NADPH + H+ (R04566, EC 1.1.1.100). Catalysed by 3-oxoacyl-[acyl-carrier protein] reductase: K7T73_01085, K7T73_04405, fabG, K7T73_05355, K7T73_06550, K7T73_08930, K7T73_11130, K7T73_09425.
23) (3R)-3-Hydroxytetradecanoyl-[acyl-carrier protein] <=> trans-Tetradec-2-enoyl-[acp]. (3R)-3-Hydroxytetradecanoyl-[acyl-carrier protein] <=> trans-Tetradec-2-enoyl-[acp] + H2O (R04568, EC 4.2.1.59). Catalysed by 3-hydroxyacyl-[acyl-carrier-protein] dehydratase: fabZ.
24) trans-Tetradec-2-enoyl-[acp] <=> Tetradecanoyl-[acp]. Tetradecanoyl-[acp] + NAD+ <=> trans-Tetradec-2-enoyl-[acp] + NADH + H+ (R04966, EC 1.3.1.9). Catalysed by enoyl-[acyl-carrier protein] reductase I: fabI; enoyl-[acyl-carrier protein] reductase II: K7T73_17810. Alternatively: Tetradecanoyl-[acp] + NADP+ <=> trans-Tetradec-2-enoyl-[acp] + NADPH + H+ (R04967, EC 1.3.1.10, 1.3.1.104). Catalysed by enoyl-[acyl-carrier protein] reductase I: fabI; enoyl-[acyl-carrier protein] reductase III: fabL.
25) Tetradecanoyl-[acp] + Malonyl-[acyl-carrier protein] => 3-Oxohexadecanoyl-[acp]. Tetradecanoyl-[acp] + Malonyl-[acyl-carrier protein] <=> 3-Oxohexadecanoyl-[acp] + CO2 + Acyl-carrier protein (R04968, EC 2.3.1.179). Catalysed by 3-oxoacyl-[acyl-carrier-protein] synthase II: fabF.
26) 3-Oxohexadecanoyl-[acp] <=> (3R)-3-Hydroxypalmitoyl-[acyl-carrier protein]. (3R)-3-Hydroxypalmitoyl-[acyl-carrier protein] + NADP+ <=> 3-Oxohexadecanoyl-[acp] + NADPH + H+ (R04543, EC 1.1.1.100). Catalysed by 3-oxoacyl-[acyl-carrier protein] reductase: K7T73_01085, K7T73_04405, fabG, K7T73_05355, K7T73_06550, K7T73_08930, K7T73_11130, K7T73_09425.
27) (3R)-3-Hydroxypalmitoyl-[acyl-carrier protein] <=> trans-Hexadec-2-enoyl-[acp]. (3R)-3-Hydroxypalmitoyl-[acyl-carrier protein] <=> trans-Hexadec-2-enoyl-[acp] + H2O (R04544, EC 4.2.1.59). Catalysed by 3-hydroxyacyl-[acyl-carrier-protein] dehydratase: fabZ.
28) trans-Hexadec-2-enoyl-[acp] <=> Hexadecanoyl-[acp]. Hexadecanoyl-[acp] + NAD+ <=> trans-Hexadec-2-enoyl-[acp] + NADH + H+ (R04969, EC 1.3.1.9). Catalysed by enoyl-[acyl-carrier protein] reductase I: fabI; enoyl-[acyl-carrier protein] reductase II: K7T73_17810. Alternatively: Hexadecanoyl-[acp] + NADP+ <=> trans-Hexadec-2-enoyl-[acp] + NADPH + H+ (R04970, EC 1.3.1.10, 1.3.1.104). Catalysed by enoyl-[acyl-carrier protein] reductase I: fabI; enoyl-[acyl-carrier protein] reductase III: fabL.

## Fatty acid biosynthesis, initiation (module M00082, complete in this genome)
1) Acetyl-CoA <=> Malonyl-CoA. ATP + Acetyl-CoA + HCO3- <=> ADP + Orthophosphate + Malonyl-CoA (R00742, EC 6.4.1.2). Catalysed by acetyl-CoA carboxylase, biotin carboxylase subunit: K7T73_06710, accC (K7T73_12175), K7T73_19400; acetyl-CoA carboxylase carboxyl transferase subunit alpha: accA (K7T73_14710); acetyl-CoA carboxylase carboxyl transferase subunit beta: accD (K7T73_14715); acetyl-CoA carboxylase biotin carboxyl carrier protein: K7T73_06715, accB (K7T73_12180), K7T73_19405.
2) Malonyl-CoA => Malonyl-[acyl-carrier protein]. Malonyl-CoA + Acyl-carrier protein <=> CoA + Malonyl-[acyl-carrier protein] (R01626, EC 2.3.1.39). Catalysed by [acyl-carrier-protein] S-malonyltransferase: fabD (K7T73_06055).
3) From the substrate of step 1: Acetyl-CoA => Acetyl-[acyl-carrier protein]. Reaction R01624. No gene is listed for this step.
4) Acetyl-[acyl-carrier protein] + Malonyl-[acyl-carrier protein] => Acetoacetyl-[acp]. Reaction R04355 (fabF), as in step 1 of module M00083.
Alternative to steps 3-4: Acetyl-CoA + Malonyl-[acyl-carrier protein] => Acetoacetyl-[acp]. Acetyl-CoA + Malonyl-[acyl-carrier protein] <=> Acetoacetyl-[acp] + CoA + CO2 (R10707, EC 2.3.1.180). Catalysed by 3-oxoacyl-[acyl-carrier-protein] synthase III: K7T73_04035.

## Further reactions
Hexadecanoic acid => Palmitoyl-CoA. ATP + Hexadecanoic acid + CoA <=> AMP + Palmitoyl-CoA + Diphosphate (R01280, EC 6.2.1.3). Catalysed by long-chain-fatty-acid---CoA ligase: K7T73_03925, K7T73_07775, K7T73_14280.
Acyl-[acyl-carrier protein] + Malonyl-[acyl-carrier protein] => 3-Oxoacyl-[acyl-carrier protein]. Acyl-[acyl-carrier protein] + Malonyl-[acyl-carrier protein] <=> 3-Oxoacyl-[acyl-carrier protein] + CO2 + Acyl-carrier protein (R02768, EC 2.3.1.179). Catalysed by 3-oxoacyl-[acyl-carrier-protein] synthase II: fabF.
3-Oxoacyl-[acyl-carrier protein] <=> (3R)-3-Hydroxyacyl-[acyl-carrier protein]. (3R)-3-Hydroxyacyl-[acyl-carrier protein] + NADP+ <=> 3-Oxoacyl-[acyl-carrier protein] + NADPH + H+ (R02767, EC 1.1.1.100). Catalysed by 3-oxoacyl-[acyl-carrier protein] reductase: K7T73_01085, K7T73_04405, fabG, K7T73_05355, K7T73_06550, K7T73_08930, K7T73_11130, K7T73_09425.
(3R)-3-Hydroxyacyl-[acyl-carrier protein] <=> trans-2,3-Dehydroacyl-[acyl-carrier protein]. (3R)-3-Hydroxyacyl-[acyl-carrier protein] <=> trans-2,3-Dehydroacyl-[acyl-carrier protein] + H2O (R10208, EC 4.2.1.59). Catalysed by 3-hydroxyacyl-[acyl-carrier-protein] dehydratase: fabZ.
trans-2,3-Dehydroacyl-[acyl-carrier protein] <=> Acyl-[acyl-carrier protein]. Acyl-[acyl-carrier protein] + NAD+ <=> trans-2,3-Dehydroacyl-[acyl-carrier protein] + NADH + H+ (R01403, EC 1.3.1.9). Catalysed by enoyl-[acyl-carrier protein] reductase I: fabI; enoyl-[acyl-carrier protein] reductase II: K7T73_17810.
trans-2,3-Dehydroacyl-[acyl-carrier protein] <=> Acyl-[acyl-carrier protein]. Acyl-[acyl-carrier protein] + NADP+ <=> trans-2,3-Dehydroacyl-[acyl-carrier protein] + NADPH + H+ (R01404, EC 1.3.1.10, 1.3.1.104). Catalysed by enoyl-[acyl-carrier protein] reductase I: fabI; enoyl-[acyl-carrier protein] reductase III: fabL.
Hexadecanoyl-[acp] + Malonyl-[acyl-carrier protein] => 3-Oxostearoyl-[acp]. Hexadecanoyl-[acp] + Malonyl-[acyl-carrier protein] <=> 3-Oxostearoyl-[acp] + Acyl-carrier protein + CO2 (R07762, EC 2.3.1.179). Catalysed by 3-oxoacyl-[acyl-carrier-protein] synthase II: fabF.
3-Oxostearoyl-[acp] <=> (3R)-3-Hydroxyoctadecanoyl-[acyl-carrier protein]. 3-Oxostearoyl-[acp] + NADPH + H+ <=> (3R)-3-Hydroxyoctadecanoyl-[acyl-carrier protein] + NADP+ (R07763, EC 1.1.1.100). Catalysed by 3-oxoacyl-[acyl-carrier protein] reductase: K7T73_01085, K7T73_04405, fabG, K7T73_05355, K7T73_06550, K7T73_08930, K7T73_11130, K7T73_09425.
(3R)-3-Hydroxyoctadecanoyl-[acyl-carrier protein] <=> (2E)-Octadecenoyl-[acp]. (3R)-3-Hydroxyoctadecanoyl-[acyl-carrier protein] <=> (2E)-Octadecenoyl-[acp] + H2O (R07764, EC 2.3.1.-, 4.2.1.-). Catalysed by 3-hydroxyacyl-[acyl-carrier-protein] dehydratase: fabZ.
(2E)-Octadecenoyl-[acp] <=> Octadecanoyl-[acyl-carrier protein]. (2E)-Octadecenoyl-[acp] + NADH + H+ <=> Octadecanoyl-[acyl-carrier protein] + NAD+ (R07765, EC 1.3.1.9). Catalysed by enoyl-[acyl-carrier protein] reductase I: fabI; enoyl-[acyl-carrier protein] reductase II: K7T73_17810.
Long-chain fatty acid => Long-chain acyl-CoA. ATP + Long-chain fatty acid + CoA <=> AMP + Diphosphate + Long-chain acyl-CoA (R00390, EC 6.2.1.3). Catalysed by long-chain-fatty-acid---CoA ligase: K7T73_03925, K7T73_07775, K7T73_14280.

## Other genes on the map
acpP (K7T73_06065): acyl carrier protein [K02078]

## Modules complete in this genome
beta-Oxidation, acyl-CoA synthesis (M00086)
Fatty acid biosynthesis, initiation (M00082)
Fatty acid biosynthesis, elongation (M00083)
